A KEGG organism pathway
Organism: Mucilaginibacter aureus (Prokaryotes > Bacteria > Bacteroidota > Mucilaginibacter)
Projected from a reference pathway through KEGG orthologs, so not all of it need apply to this organism.
Only part of this genome's gene assignments is listed here.

Reactions
* 5'-Phosphoribosyl-N-formylglycinamide => 2-(Formamido)-N1-(5'-phosphoribosyl)acetamidine. ATP + 5'-Phosphoribosyl-N-formylglycinamide + L-Glutamine + H2O <=> ADP + Orthophosphate + 2-(Formamido)-N1-(5'-phosphoribosyl)acetamidine + L-Glutamate (R04463, EC 6.3.5.3). Catalysed by phosphoribosylformylglycinamidine synthase subunit PurS: purS (ACFGVR_12015); phosphoribosylformylglycinamidine synthase subunit PurQ / glutaminase: purQ (ACFGVR_07560); phosphoribosylformylglycinamidine synthase subunit PurL: purL (ACFGVR_23025).
* 1-(5'-Phosphoribosyl)-5-amino-4-(N-succinocarboxamide)-imidazole <=> 1-(5'-Phosphoribosyl)-5-amino-4-imidazolecarboxamide. 1-(5'-Phosphoribosyl)-5-amino-4-(N-succinocarboxamide)-imidazole <=> Fumarate + 1-(5'-Phosphoribosyl)-5-amino-4-imidazolecarboxamide (R04559, EC 4.3.2.2). Catalysed by adenylosuccinate lyase: purB (ACFGVR_18285).
* 1-(5'-Phosphoribosyl)-5-amino-4-imidazolecarboxamide => 1-(5'-Phosphoribosyl)-5-formamido-4-imidazolecarboxamide. 10-Formyltetrahydrofolate + 1-(5'-Phosphoribosyl)-5-amino-4-imidazolecarboxamide <=> Tetrahydrofolate + 1-(5'-Phosphoribosyl)-5-formamido-4-imidazolecarboxamide (R04560, EC 2.1.2.3). Catalysed by phosphoribosylaminoimidazolecarboxamide formyltransferase / IMP cyclohydrolase: purH (ACFGVR_09475).
* 1-(5'-Phosphoribosyl)-5-formamido-4-imidazolecarboxamide <=> IMP. IMP + H2O <=> 1-(5'-Phosphoribosyl)-5-formamido-4-imidazolecarboxamide (R01127, EC 3.5.4.10). Catalysed by phosphoribosylaminoimidazolecarboxamide formyltransferase / IMP cyclohydrolase: purH.
* IMP => Inosine. IMP + H2O <=> Inosine + Orthophosphate (R01126, EC 3.1.3.5). Catalysed by 5'/3'-nucleotidase: surE (ACFGVR_10850).
* AMP => Adenosine. AMP + H2O <=> Adenosine + Orthophosphate (R00183, EC 3.1.3.5). Catalysed by 5'/3'-nucleotidase: surE.
* Urate => 5-Hydroxyisourate. Urate + Oxygen + H2O <=> 5-Hydroxyisourate + Hydrogen peroxide (R02106, EC 1.7.3.3). Catalysed by urate oxidase: pucL (ACFGVR_12215).
* N6-(1,2-Dicarboxyethyl)-AMP => AMP. N6-(1,2-Dicarboxyethyl)-AMP <=> Fumarate + AMP (R01083, EC 4.3.2.2). Catalysed by adenylosuccinate lyase: purB.
* Xanthosine 5'-phosphate => GMP. ATP + Xanthosine 5'-phosphate + Ammonia <=> AMP + Diphosphate + GMP (R01230, EC 6.3.5.2). Catalysed by GMP synthase (glutamine-hydrolysing): guaA (ACFGVR_22655).
* Xanthosine 5'-phosphate => GMP. ATP + Xanthosine 5'-phosphate + L-Glutamine + H2O <=> AMP + Diphosphate + GMP + L-Glutamate (R01231, EC 6.3.5.2). Catalysed by GMP synthase (glutamine-hydrolysing): guaA.
* GMP => Guanosine. GMP + H2O <=> Guanosine + Orthophosphate (R01227, EC 3.1.3.5). Catalysed by 5'/3'-nucleotidase: surE.
* Adenine => Hypoxanthine. Adenine + H2O <=> Hypoxanthine + Ammonia (R01244, EC 3.5.4.2). Catalysed by adenine deaminase: ade (ACFGVR_12180).
* Hypoxanthine => IMP. IMP + Diphosphate <=> Hypoxanthine + 5-Phospho-alpha-D-ribose 1-diphosphate (R01132, EC 2.4.2.8). Catalysed by hypoxanthine phosphoribosyltransferase: hpt (ACFGVR_07135).
* dAMP <=> Deoxyadenosine. dAMP + H2O <=> Deoxyadenosine + Orthophosphate (R02088, EC 3.1.3.5). Catalysed by 5'/3'-nucleotidase: surE.
* Xanthine => Xanthosine 5'-phosphate. Xanthosine 5'-phosphate + Diphosphate <=> Xanthine + 5-Phospho-alpha-D-ribose 1-diphosphate (R02142, EC 2.4.2.8). Catalysed by hypoxanthine phosphoribosyltransferase: hpt.
* Xanthosine 5'-phosphate => Xanthosine. Xanthosine 5'-phosphate + H2O <=> Xanthosine + Orthophosphate (R02719, EC 3.1.3.5). Catalysed by 5'/3'-nucleotidase: surE.
* (S)-Ureidoglycine => (S)-Ureidoglycolate. (S)-Ureidoglycine + H2O <=> (S)-Ureidoglycolate + Ammonia (R05554, EC 3.5.3.26). Catalysed by (S)-ureidoglycine aminohydrolase: allE (ACFGVR_12200).
* Urea => HCO3- + Ammonia. Urea + 2 H2O <=> HCO3- + 2 Ammonia (R13420, EC 3.5.1.5). Catalysed by urease subunit alpha: ureC (ACFGVR_12265); urease subunit gamma: ureA (ACFGVR_12280).
* Guanine => GMP. GMP + Diphosphate <=> Guanine + 5-Phospho-alpha-D-ribose 1-diphosphate (R01229, EC 2.4.2.8). Catalysed by hypoxanthine phosphoribosyltransferase: hpt.
* dGMP <=> Deoxyguanosine. dGMP + H2O <=> Deoxyguanosine + Orthophosphate (R01968, EC 3.1.3.5). Catalysed by 5'/3'-nucleotidase: surE.
* N6-Succino-2-amino-2'-deoxyadenylate => dZMP. N6-Succino-2-amino-2'-deoxyadenylate <=> dZMP + Fumarate (R12851, EC 4.3.2.2). Catalysed by adenylosuccinate lyase: purB.
* 3'-AMP => Adenosine. 3'-AMP + H2O <=> Adenosine + Orthophosphate (R01562, EC 3.1.3.6). Catalysed by 5'/3'-nucleotidase: surE.
* Guanosine 3'-phosphate => Guanosine. Guanosine 3'-phosphate + H2O <=> Guanosine + Orthophosphate (R02148, EC 3.1.3.6). Catalysed by 5'/3'-nucleotidase: surE.
* Sulfate => Adenylyl sulfate. ATP + Sulfate <=> Diphosphate + Adenylyl sulfate (R00529, EC 2.7.7.4). Catalysed by sulfate adenylyltransferase subunit 2: cysD (ACFGVR_18590).
* Adenylyl sulfate => 3'-Phosphoadenylyl sulfate. ATP + Adenylyl sulfate <=> ADP + 3'-Phosphoadenylyl sulfate (R00509, EC 2.7.1.25). Catalysed by adenylylsulfate kinase: cysC (ACFGVR_07375).

The pathway described above: Purine metabolism - Mucilaginibacter aureus
KEGG pathway maue00230
Class: Metabolism > Nucleotide metabolism

Modules complete in this genome
* De novo purine biosynthesis, PRPP + glutamine => IMP (M00048)
* Adenine ribonucleotide biosynthesis, IMP => ADP,ATP (M00049)
